Pentose phosphate pathway in Parvularcula bermudensis HTCC2503
Subsystem of EMBL GEMs Parvularcula bermudensis HTCC2503, a genome-scale metabolic model of Parvularcula bermudensis HTCC2503. It holds 7 reactions and 5 genes.
The model file names no subsystems; reactions are grouped by the subsystem or pathway that their identifiers have in BiGG, VMH, KEGG or MetaCyc, so a group may be only a fragment of its pathway.

1. Ribose-5-phosphate isomerase, EC 5.3.1.6
   Alpha-D-Ribose 5-phosphate ⇌ D-Ribulose 5-phosphate  (cytosol)
   Genes: WP_013300736.1

2. Ribulose 5-phosphate 3-epimerase, EC 5.1.3.1
   D-Ribulose 5-phosphate ⇌ D-Xylulose 5-phosphate  (cytosol)
   Genes: WP_041535169.1

3. Transketolase, EC 2.2.1.1
   Alpha-D-Ribose 5-phosphate + D-Xylulose 5-phosphate ⇌ Glyceraldehyde 3-phosphate + Sedoheptulose 7-phosphate  (cytosol)
   Genes: WP_013299599.1

4. Transaldolase, EC 2.2.1.2
   Glyceraldehyde 3-phosphate + Sedoheptulose 7-phosphate ⇌ D-Erythrose 4-phosphate + D-Fructose 6-phosphate  (cytosol)
   Genes: WP_013300761.1

5. Sedoheptulose 1,7-bisphosphate D-glyceraldehyde-3-phosphate-lyase, EC 4.1.2.13
   Sedoheptulose 1,7-bisphosphate ⇌ Dihydroxyacetone phosphate + D-Erythrose 4-phosphate  (cytosol)
   Genes: WP_013299596.1

6. Transketolase, EC 2.2.1.1
   D-Erythrose 4-phosphate + D-Xylulose 5-phosphate ⇌ D-Fructose 6-phosphate + Glyceraldehyde 3-phosphate  (cytosol)
   Genes: WP_013299599.1

7. Phosphofructokinase (s7p), EC 2.7.1.11
   ATP + Sedoheptulose 7-phosphate → ADP + H+ + Sedoheptulose 1,7-bisphosphate  (cytosol)